Organism: Helicobacter cetorum MIT 00-7128. Proteins placed by automatic annotation (unreviewed entries).

Sub-pathway: AMP from ADP
Step 1 of 1: adenylate kinase (EC 2.7.4.3). Genes: adk (HCW_06715, I0ENT2)
  AMP + ATP = 2 ADP [RHEA:12973]

Sub-pathway: AMP from adenine
Step 1 of 1: adenine phosphoribosyltransferase (EC 2.4.2.7). Genes: apt (HCW_06280, I0ENJ7)
  AMP + diphosphate = 5-phospho-alpha-D-ribose 1-diphosphate + adenine [RHEA:16609]

Pathway: AMP biosynthesis via salvage pathway (purine metabolism) in Helicobacter cetorum MIT 00-7128.
